# Selenocompound metabolism - Bombilactobacillus bombi
KEGG pathway lbm00450
Organism: Bombilactobacillus bombi (Prokaryotes > Bacteria > Bacilli > Bombilactobacillus)
The steps and any description are KEGG's general ones. This genome's genes are matched to them by orthology.
Only part of this genome's gene assignments is listed here.
Class: Metabolism > Metabolism of other amino acids

Reactions
L-Selenocystathionine => Selenohomocysteine. L-Selenocystathionine + H2O <=> Selenohomocysteine + Ammonia + Pyruvate (R04941, EC 4.4.1.13). Catalysed by cysteine-S-conjugate beta-lyase: DS830_08485, DS830_08790.
L-Selenomethionine => Selenomethionyl-tRNA(Met). ATP + L-Selenomethionine + tRNA(Met) <=> AMP + Diphosphate + Selenomethionyl-tRNA(Met) (R04773, EC 6.1.1.10). Catalysed by methionyl-tRNA synthetase: DS830_00255.
Selenite => Hydrogen selenide. Hydrogen selenide + 3 NADP+ + 3 H2O <=> Selenite + 3 NADPH + 5 H+ (R03596, EC 1.8.1.9). Catalysed by thioredoxin reductase (NADPH): trxB (DS830_04655).
Methylselenic acid => Methaneselenol. 2 NADPH + 2 H+ + Methylselenic acid <=> 2 NADP+ + 2 H2O + Methaneselenol (R09372, EC 1.8.1.9). Catalysed by thioredoxin reductase (NADPH): trxB.
